Cysteine and methionine metabolism in unclassified Clostridiales 5 (metagenomic species pangenome msp_0311)
Subsystem of Gut microbiome atlas model msp_0311, a genome-scale metabolic model of unclassified Clostridiales 5 (metagenomic species pangenome msp_0311). It holds 25 reactions.
The model file names no subsystems; reactions are grouped by the subsystem or pathway that their identifiers have in BiGG, VMH, KEGG or MetaCyc, so a group may be only a fragment of its pathway.

reaction | equation | compartment | EC | gene rule | PMID
S-Adenosyl-L-homocysteine hydrolase | Adenosine + Homocysteine -> H2O + S-Adenosyl-homocysteine | cytosol | 3.3.1.1 | - | -
S-Adenosyl-L-homocysteine homocysteinylribohydrolase | H2O + S-Adenosyl-homocysteine <-> Adenine + S-Ribosylhomocysteine | cytosol | 3.2.2.9 | - | -
5'-Methylthioadenosine:orthophosphate | Phosphate + H+ + 5-Methylthioadenosine <-> Adenine + methylthioribose-1-phosphate | cytosol | 2.4.2.28 | - | -
5-Methylthio-5-deoxy-D-ribose-1-phosphate ketol-isomerase | methylthioribose-1-phosphate <-> methylthioribulose-1-phosphate | cytosol | 5.3.1.23 | - | -
S-Methyl-5-thio-D-ribulose-1-phosphate hydro-lyase | methylthioribulose-1-phosphate -> H2O + 2,3-diketo5-methylthio-1-phosphopentane | cytosol | 4.2.1.109 | - | -
2,3-diketo-5-methylthiopentyl-1-phosphate enolase | 2,3-diketo5-methylthio-1-phosphopentane <-> H+ + 2-Hydroxy-3-keto-5-methylthiopentenyl-1-phosphate | cytosol | 3.1.3.77 | - | -
2-hydroxy-3-keto-5-methylthiopentenyl-1-phosphate phophatase | H2O + 2-Hydroxy-3-keto-5-methylthiopentenyl-1-phosphate -> Phosphate + H+ + 1,2-dihydroxy-3-keto-5-methylthiopentene | cytosol | 3.1.3.77 | - | -
1,2-dihydroxy-5-(methylthio)pent-1-en-3-one:oxygen oxidoreductase | O2 + 1,2-dihydroxy-3-keto-5-methylthiopentene -> Formate + H+ + 4-methylthio 2-oxobutyrate | cytosol | 1.13.11.54 | - | -
2-keto-4-methylthiobutyrate transamination | L-Glutamate + 4-methylthio 2-oxobutyrate <-> 2-Oxoglutarate + L-Methionine | cytosol | 2.6.1.5, 2.6.1.57 | - | -
L-Cysteine:2-oxoglutarate aminotransferase | 2-Oxoglutarate + L-Cysteine <-> L-Glutamate + Mercaptopyruvate | cytosol | 2.6.1.3, 2.6.1.1 | - | -
L-Cysteate:2-oxoglutarate aminotransferase | 2-Oxoglutarate + L-Cysteate <-> L-Glutamate + 3-Sulfopyruvate | cytosol | 2.6.1.1 | - | -
3-Sulfino-L-alanine:2-oxoglutarate aminotransferase | L-Glutamate + 3-Sulfinopyruvate -> 2-Oxoglutarate + 3-Sulfinoalanine | cytosol | 2.6.1.1 | - | -
ATP:L-methione S-adenosyltransferase | H2O + ATP + L-Methionine <-> Phosphate + PPi + S-Adenosyl-L-methionine | cytosol | 2.5.1.6 | - | -
S-Adenosyl-L-methionine carboxy-lyase | S-Adenosyl-L-methionine + H+ -> CO2 + S-Adenosylmethioninamine | cytosol | 4.1.1.50 | - | -
S-Adenosylmethioninamine:putrescine 3-aminopropyltransferase | Putrescine + S-Adenosylmethioninamine -> H+ + 5-Methylthioadenosine + Spermidine | cytosol | 2.5.1.16 | - | -
S-Adenosyl-L-methionine:DNA (cytosine-5-)-methyltransferase | S-Adenosyl-L-methionine + DNA cytosine -> S-Adenosyl-homocysteine + H+ + DNA 5-methylcytosine | cytosol | 2.1.1.37 | - | -
L-Methionine methanethiol-lyase (deaminating) | H2O + L-Methionine <-> NH3 + 2-Oxobutyrate + MTTL | cytosol | 4.4.1.11 | - | -
serine O-acetyltransferase | Acetyl-CoA + L-Serine -> CoA + O-Acetyl-L-serine | cytosol | 2.3.1.30 | - | -
O3-Acetyl-L-serine acetate-lyase (adding hydrogen sulfide) | H2S + O-Acetyl-L-serine -> Acetate + H+ + L-Cysteine | cytosol | 2.5.1.47, 2.5.1.65, 4.2.99.8 | - | -
L-Cysteine L-homocysteine-lyase (deaminating) | H2O + L-Cysteine -> NH3 + Pyruvate + H2S | cytosol | 4.1.99.1, 4.4.1.1, 4.4.1.8 | - | -
L-Cystine Lysteine-lyase (deaminating) | H2O + L-Cystine <-> NH3 + Pyruvate + Thiocysteine | cytosol | 4.4.1.1, 4.4.1.8 | - | -
L-Cysteine:oxygen oxidoreductase | O2 + L-Cysteine -> H+ + 3-Sulfinoalanine | cytosol | 1.13.11.20 | - | -
5-Methyltetrahydrofolate:L-homocysteine S-methyltransferase | 5-Methyltetrahydrofolate + Homocysteine -> L-Methionine + Tetrahydrofolate | cytosol | 2.1.1.13, 2.1.1.14 | - | -
5-Methyltetrahydropteroyltri-L-glutamate:L-homocysteine | 5-Methyltetrahydropteroyltri-L-glutamate + Homocysteine -> L-Methionine + Tetrahydropteroyltri-L-glutamate | cytosol | 2.1.1.14 | - | -
L-cysteate bisulfite-lyase (deaminating) | H2O + L-Cysteate -> NH3 + Pyruvate + Sulfite | cytosol | 4.4.1.25 | - | -